EMBL GEMs Enterococcus sulfureus ATCC 49903: Nucleotides and nucleic acids
Organism: Enterococcus sulfureus ATCC 49903
9 reactions and 6 genes.
The model file names no subsystems; reactions are grouped by the subsystem or pathway that their identifiers have in BiGG, VMH, KEGG or MetaCyc, so a group may be only a fragment of its pathway.

1. Deoxycytidine kinase, EC 2.7.1.145, 2.7.1.213, 2.7.1.74
   ATP + Deoxycytidine => ADP + DCMP + H+  (cytosol)
   Genes: WP_016185128.1

2. NAD kinase  GTP, EC 2.7.1.23
   GTP + NAD+ => GDP + H+ + NADP+  (cytosol)
   Genes: WP_016184677.1

3. NAD kinase  dATP, EC 2.7.1.23
   DATP + NAD+ => DADP + H+ + NADP+  (cytosol)
   Genes: WP_016184677.1

4. NAD kinase  dGTP, EC 2.7.1.23
   DGTP + NAD+ => DGDP + H+ + NADP+  (cytosol)
   Genes: WP_016184677.1

5. NAD kinase  dCTP, EC 2.7.1.23
   DCTP + NAD+ => DCDP + H+ + NADP+  (cytosol)
   Genes: WP_016184677.1

6. NAD kinase  dTTP, EC 2.7.1.23
   DTTP + NAD+ => DTDP + H+ + NADP+  (cytosol)
   Genes: WP_016184677.1

7. Phosphoribosylformylglycinamidine synthase, EC 6.3.5.3
   ATP + N2-Formyl-N1-(5-phospho-D-ribosyl)glycinamide + L-Glutamine + H2O => ADP + 2-(Formamido)-N1-(5-phospho-D-ribosyl)acetamidine + L-Glutamate + 2 H+ + Phosphate  (cytosol)
   Genes: WP_016185381.1 and WP_016185382.1 and WP_016185383.1

8. Phosphoribosylaminoimidazole synthetase, EC 6.3.3.1
   ATP + 2-(Formamido)-N1-(5-phospho-D-ribosyl)acetamidine => ADP + 5-amino-1-(5-phospho-D-ribosyl)imidazole + H+ + Phosphate  (cytosol)
   Genes: WP_016185385.1

9. Uricase, EC 1.7.3.3
   2 H2O + O2 + Urate => Allantoin + CO2 + Hydrogen peroxide  (cytosol)